Chromatin organisation > DNA methylation
Vaccinium macrocarpon, MapMan bin assignment (PLAZA 5.0)

Identifier: 12.5
Parent bin: Chromatin organisation
Child terms with annotated genes: Chromatin organisation > DNA methylation > RNA-directed DNA methylation (RdDM) pathway (62); Chromatin organisation > DNA methylation > RNA-independent DNA methylation (14); Chromatin organisation > DNA methylation > ROS1-mediated DNA demethylation (7); Chromatin organisation > DNA methylation > cytosine methylation reader activities (7)

Chromatin organisation > DNA methylation > RNA-directed DNA methylation (RdDM) pathway (62):
vmacro00544, vmacro01040, vmacro01855, vmacro02076, vmacro02904, vmacro03066, vmacro03499, vmacro03872, vmacro03878, vmacro04840, vmacro04999, vmacro05265, vmacro05843, vmacro06211, vmacro06212, vmacro06213, vmacro06943, vmacro07181, vmacro07188, vmacro08855, vmacro09000, vmacro09513, vmacro09696, vmacro09999, vmacro10000,
vmacro10123, vmacro10246, vmacro11050, vmacro11051, vmacro11901, vmacro12157, vmacro14287, vmacro14513, vmacro14533, vmacro15360, vmacro15487, vmacro16229, vmacro16731, vmacro16859, vmacro16860, vmacro16987, vmacro17016, vmacro17020, vmacro17455, vmacro17469, vmacro17927, vmacro18262, vmacro18270, vmacro18656, vmacro18858,
vmacro19142, vmacro19370, vmacro19407, vmacro19408, vmacro19786, vmacro19956, vmacro20777, vmacro21335, vmacro21899, vmacro21900, vmacro22093, vmacro22637

Chromatin organisation > DNA methylation > RNA-independent DNA methylation (14):
vmacro01004, vmacro01020, vmacro01683, vmacro04174, vmacro05354, vmacro08746, vmacro09518, vmacro10103, vmacro11577, vmacro18953, vmacro19188, vmacro22119, vmacro23050, vmacro23308

Chromatin organisation > DNA methylation > ROS1-mediated DNA demethylation (7):
- vmacro17687
- vmacro03111
- vmacro07222
- vmacro22462
- vmacro08815
- vmacro09352
- vmacro07365

Chromatin organisation > DNA methylation > cytosine methylation reader activities (7):
- vmacro02536
- vmacro06139
- vmacro16899
- vmacro20573
- vmacro20780
- vmacro20782
- vmacro22291
